Coccomyxa subellipsoidea C-169: enzymatic reactions outside pathways, EC 2.4

Source: CsubellipsoideaCyc

Reactions:
- GDP-α-D-mannose + a lipid-linked D-mannose-oligosaccharide <=> a lipid-linked α(1->6)-D-mannosyl-D-mannose-oligosaccharide + GDP (EC 2.4.1.232; 2.4.1.232-RXN)
   enzyme: Initiation-specific alpha-1,6-mannosyltransferase, encoded by 44496; evidence: computational
- a guanine34 in tRNA + preQ1 <=> a 7-aminomethyl-7-deazaguanosine34 in tRNA + guanine (EC 2.4.2.29; RXN0-1321)
   enzyme: tRNA-guanine transglycosylase, encoded by 65423, 37402; evidence: computational
- a guanine34 in tRNA + queuine <=> a queuosine34 in tRNA + guanine (EC 2.4.2.29; QUEUOSINE-TRNA-RIBOSYLTRANSFERASE-RXN)
   enzyme: tRNA-guanine(34) transglycosylase, encoded by 65423, 37402; evidence: computational
- GDP-α-D-mannose + a glucomannan <=> GDP + a glucomannan (EC 2.4.1.32; 2.4.1.32-RXN)
   enzyme: Glucomannan 4-beta-mannosyltransferase, encoded by 2833, 66059; evidence: computational
- an NDP-α-D-glucose + 3-phospho-D-glycerate <=> 2-O-(α-D-glucopyranosyl)-3-phospho-D-glycerate + a nucleoside diphosphate + H+ (EC 2.4.1.266; RXN-8851)
   enzyme: a NDP-glucose glucosyl-3-phosphoglycerate synthase, encoded by 21431; evidence: computational
- UDP-α-D-glucose + 3-phospho-D-glycerate <=> 2-O-(α-D-glucopyranosyl)-3-phospho-D-glycerate + UDP + H+ (EC 2.4.1.266; RXN-12041)
   enzyme: UDP-glucose glucosyl-3-phosphoglycerate synthase, encoded by 21431; evidence: computational
- GDP-α-D-mannose + β-D-fructofuranose 6-phosphate <=> mannosylfructose-phosphate + GDP + H+ (EC 2.4.1.246; RXN-9935)
   enzyme: mannosylfructose-phosphate synthase, encoded by 66497; evidence: computational
- galactinol + sucrose <=> myo-inositol + raffinose (EC 2.4.1.82; 2.4.1.82-RXN)
   enzyme: raffinose synthase, encoded by 38256, 26553; evidence: computational
- UDP-β-L-arabinofuranose + a [protein]-trans-4-hydroxy-L-proline <=> a [protein]-trans-4-(β-L-arabinofuranosyl)oxy-L-proline + UDP + H+ (EC 2.4.2.58; RXN-15011)
   enzyme: hydroxyproline O-arbinofuranose transferase, encoded by 18099, 8175, 68096, 40799, 14028, 47447; evidence: computational
- an α-limit dextrin <=> a α-limit dextrin with short branches (EC 2.4.1.25; RXN-9023)
   enzyme: 4-α-glucanotransferase, encoded by 47370, 28856; evidence: computational
- a long-linear α-D-glucan + α-D-glucopyranose <=> a short glucan + a short glucan (EC 2.4.1.25; RXN-1828)
   enzyme: α-1,4-glucanotransferase, encoded by 47370, 28856; evidence: computational
- (4R)-4-hydroxy-N-[(2R)-2-hydroxy-very-long-chain-acyl]-1-O-[(1D-myo-inositol-1-O-yl)hydroxyphosphoryl]sphinganine + GDP-α-D-mannose <=> a mannosylinositol phospho-(2'R)-2'-hydroxyphytoceramide + H+ + GDP (EC 2.4.1; RXN3O-663)
   enzyme: inositol phosphorylceramide mannosyltransferase, encoded by 66191, 65781, 62728, 38902, 57606; evidence: computational
- UDP-α-D-galactose + a ganglioside GM2 <=> a ganglioside GM1a + H+ + UDP (EC 2.4.1.62; GANGLIOSIDE-GALACTOSYLTRANSFERASE-RXN)
   enzyme: ganglioside GM2 β-1,3-galactosyltransferase, encoded by 64264; evidence: computational
- sucrose + a (1→6)-α-D-glucan <=> D-fructofuranose + a (1→6)-α-D-glucan (EC 2.4.1.5, 2.4.1.125; 2.4.1.125-RXN)
   enzyme: Dextransucrase, encoded by 41204, 47820, 56283, 62442; evidence: computational
- a (1→4)-α-D-glucan + phosphate => a (1→4)-α-D-glucan + α-D-glucopyranose 1-phosphate (EC 2.4.1.1; RXN0-5184)
   enzyme: maltodextrin phosphorylase, encoded by 52379, 35194; evidence: computational
- a nascent peptidoglycan with (L-alanyl-γ-D-glutamyl-L-lysyl-D-alanyl-D-alanine) pentapeptide + ditrans,octacis-undecaprenyldiphospho-N-acetyl-(N-acetyl-β-D-glucosaminyl)muramoyl-L-alanyl-γ-D-glutamyl-L-lysyl-D-alanyl-D-alanine <=> di-trans,octa-cis-undecaprenyl diphosphate + a nascent peptidoglycan with (L-alanyl-γ-D-glutamyl-L-lysyl-D-alanyl-D-alanine) pentapeptide (EC 2.4.1.129; RXN-15521)
   enzyme: peptidoglycan glycosyltransferase, encoded by 61229; evidence: computational
- a nucleoside diphosphate-glucose + D-fructofuranose <=> a nucleoside diphosphate + sucrose + H+ (EC 2.4.1.13; RXN-6222)
   enzyme: sucrose synthase, encoded by 38455; evidence: computational
- UDP-α-D-galactose + a [procollagen]-(5R)-5-hydroxy-L-lysine <=> a [procollagen]-(5R)-5-O-(β-D-galactosyloxy)-L-lysine + H+ + UDP (EC 2.4.1.50; PROCOLLAGEN-GALACTOSYLTRANSFERASE-RXN)
   enzyme: Procollagen galactosyltransferase, encoded by 63049; evidence: computational
- GDP-β-L-fucose + a type 1 histo-blood group antigen precursor disaccharide => an H type 1 histo-blood group antigen + GDP + H+ (EC 2.4.1.69; RXN-18234)
   enzyme: type 1 precursor disaccharide 2-α-L-fucosyltransferase, encoded by 49413, 56686, 56624; evidence: computational
- UDP-α-D-glucuronate + a non-glucuronated glucosyluronate acceptor => a glucuronated glucosyluronate acceptor + UDP + H+ (EC 2.4.1.17; UDP-GLUCURONOSYLTRANSFERASE-RXN)
   enzyme: UDP-glucuronosyltransferase 2B7, encoded by 62318, 67635, 46961, 65542, 66757, 46052; evidence: computational
- GDP-β-L-fucose + Man3(GlcNAc)4-[protein] <=> a β-D-GlcNAc-(1→2)-α-D-Man-(1→3)-[β-D-GlcNAc-(1→2)-α-D-Man-(1→6)]-[β-D-Xyl-(1→2)]-β-D-Man-(1→4)-β-D-GlcNAc-(1→4)-[α-L-Fuc-(1→3)]-β-D-GlcNAc}-N-Asn-[protein] + H+ + GDP (EC 2.4.1.214; 2.4.1.214-RXN)
   enzyme: α1,3-fucosyltransferase, encoded by 37671; evidence: computational
- a lactotetraosylceramide + GDP-β-L-fucose => a III2-α-fucosyllactotetraosylceramide + GDP + H+ (EC 2.4.1.69; GALACTOSIDE-2-L-FUCOSYLTRANSFERASE-RXN)
   enzyme: lactotetraosylceramide α-2-fucosyltransferase, encoded by 68419; evidence: computational
- a (1→4)-α-D-glucan <=> a glycogen (EC 2.4.1.18; GLYCOGEN-BRANCH-RXN)
   enzyme: 1,4-α-glucan branching enzyme, encoded by 25768, 52862; evidence: computational
- UDP-α-D-glucuronate + mycophenolate => mycophenolic acid O-acyl-glucuronide + UDP (EC 2.4.1.17; RXN-13607)
   enzyme: mycophenilate glucuronosyltransferase, encoded by 46052; evidence: computational
- GDP-β-L-fucose + Man3(GlcNAc)4-[protein] <=> an N4-{β-D-GlcNAc-(1→2)-α-D-Man-(1→3)-[β-D-GlcNAc-(1→2)-α-D-Man-(1→6)]-β-D-Man-(1→4)-β-D-GlcNAc-(1→4)-[α-L-Fuc-(1→6)]-β-D-GlcNAc}-N-Asn-[protein] + H+ + GDP (EC 2.4.1.68; 2.4.1.68-RXN)
   enzyme: Glycoprotein 6-alpha-L-fucosyltransferase, encoded by 66957, 68410; evidence: computational
- a nucleoside diphosphate-glucose + a (1→4)-α-D-glucan <=> a nucleoside diphosphate + a (1→4)-α-D-glucan (EC 2.4.1.242; 2.4.1.242-RXN)
   enzyme: NDP-glucose--starch glucosyltransferase, encoded by 52411; evidence: computational
- UDP-α-D-xylose + UDP-α-D-xylose + a xylose/galactose/fucose xyloglucan <=> UDP + xyloglucan with an α-D-xylosyl sidechain + UDP (EC 2.4.2.39; 2.4.2.39-RXN)
   enzyme: Xyloglucan 6-xylosyltransferase, encoded by 65523, 54970; evidence: computational
- UDP-α-D-galactose + a 3-O-[β-D-galactosyl-(1→4)-β-D-xylosyl]-L-seryl-[protein] <=> a 3-O-[β-D-galactosyl-(1→3)-β-D-galactosyl-(1→4)-β-D-xylosyl]-L-seryl-[protein] + UDP + H+ (EC 2.4.1.134; 2.4.1.134-RXN)
   enzyme: galactosylxylosylprotein 3-β-galactosyltransferase, encoded by 48261, 37722, 60232, 53440, 62615, 44269; evidence: computational
- a GXGG xylogulcan + 2 UDP-α-D-xylose <=> an XXXG xylogulcan + 2 UDP + 2 H+ (EC 2.4.2.39; RXN-12415)
   enzyme: xyloglucan 6-xylosyltransferase, encoded by 65523, 54970; evidence: computational
- a 1,4-β-D-glucan + UDP-α-D-xylose <=> a GXGG xylogulcan + UDP (EC 2.4.2.39; RXN-9461)
   enzyme: xyloglucan 6-xylosyltransferase, encoded by 65523, 54970; evidence: computational
- UDP-α-D-galactose + an H antigen => a B antigen + UDP + H+ (EC 2.4.1.37; 2.4.1.37-RXN)
   enzyme: H-antigen α-D-galactosaminyltransferase, encoded by 37807, 17381, 63258, 62105, 49426, 63537, 34634; evidence: computational
- UDP-α-D-glucose + D-glucopyranose 6-phosphate <=> α,α-trehalose 6-phosphate + UDP + H+ (EC 2.4.1.15; TREHALOSE6PSYN-RXN)
   enzyme: trehalose-6-phosphate synthase, encoded by 42956, 34928; evidence: computational
- UDP-α-D-glucose + a sterol => a sterol 3-β-D-glucoside + UDP + H+ (EC 2.4.1.173; STEROL-GLUCOSYLTRANSFERASE-RXN)
   enzyme: 3β-hydroxy sterol glucosyltransferase, encoded by 3789; evidence: computational
- UDP-α-D-glucose + solasodine => UDP + solasodine 3-O-β-D-glucoside + H+ (EC 2.4.1.173; RXN-12123)
   enzyme: soladodine glucosyltransferase, encoded by 3789; evidence: computational
- GDP-β-L-fucose + a type 2 histo-blood group antigen precursor disaccharide <=> a Lewis x epitope + H+ + GDP (EC 2.4.1.152; GALACTOSIDE-3-FUCOSYLTRANSFERASE-RXN)
   enzyme: α-(1,3)-fucosyltransferase, encoded by 57715; evidence: computational
- GDP-β-L-fucose + a type 1 histo-blood group antigen precursor disaccharide => a Lewis a epitope + GDP + H+ (EC 2.4.1.65; 2.4.1.65-RXN)
   enzyme: type 1 precursor α-(1,4) fucosyltransferase, encoded by 57716, 53864; evidence: computational
- dolichyl diphosphooligosaccharide [in] + a [protein]-L-asparagine [in] <=> a dolichyl diphosphate [in] + a [glycoprotein]-L-asparagine-[oligosaccharide] [in] + H+ [in] (EC 2.4.99.18; RXN-16761)
   enzyme: Dolichyl-diphosphooligosaccharide--protein glycotransferase, encoded by 67006, 27490, 52936; evidence: computational
- UDP-N-acetyl-α-D-glucosamine + a 3-O-[β-D-GlcA-(1→3)-α-D-GlcNAc-(1→4)-β-D-GlcA-(1→3)-β-D-Gal-(1→3)-β-D-Gal-(1→4)-β-D-Xyl]-[core protein] <=> a 3-O-[α-D-GlcNAc-(1→4)-β-D-GlcA-(1→3)-α-D-GlcNAc-(1→4)-β-D-GlcA-(1→3)-β-D-Gal-(1→3)-β-D-Gal-(1→4)-β-D-Xyl]-[core protein] + UDP + H+ (EC 2.4.1.224; 2.4.1.224-RXN)
   enzyme: N-acetylglucosaminyl-proteoglycan 4-β-glucuronosyltransferase, encoded by 66927, 45467; evidence: computational
- UDP-α-D-glucuronate + a 3-O-[α-D-GlcNAc-(1→4)-β-D-GlcA-(1→3)-β-D-Gal-(1→3)-β-D-Gal-(1→4)-β-D-Xyl]-[core protein] <=> a 3-O-[β-D-GlcA-(1→3)-α-D-GlcNAc-(1→4)-β-D-GlcA-(1→3)-β-D-Gal-(1→3)-β-D-Gal-(1→4)-β-D-Xyl]-[core protein] + UDP + H+ (EC 2.4.1.225; 2.4.1.225-RXN)
   enzyme: N-acetylglucosaminyl-proteoglycan 4-β-glucuronosyltransferase, encoded by 66927, 45467; evidence: computational
- UDP-N-acetyl-α-D-glucosamine + a type 2 histo-blood group antigen precursor disaccharide <=> an N-acetyl-β-D-glucosaminyl-(1,3)-β-D-galactosyl-(1,4)-N-acetyl-β-D-glucosaminyl-R + H+ + UDP (EC 2.4.1.149; 2.4.1.149-RXN)
   enzyme: type 2 precursor disaccharide β-1,3-galactosyltransferase, encoded by 43530; evidence: computational
- a purine ribonucleoside + phosphate <=> a purine base + α-D-ribose-1-phosphate (EC 2.4.2.1; PNP-RXN)
   enzyme: purine nucleoside phosphorylase, encoded by 47127, 14036, 35065; evidence: computational
- a purine 2'-deoxyribonucleoside + phosphate <=> a purine base + 2-deoxy-α-D-ribose 1-phosphate (EC 2.4.2.1; RXN-14029)
   enzyme: Purine-nucleoside phosphorylase, encoded by 47127, 14036, 35065; evidence: computational
